LPS lipid A biosynthesis in Acidocella aromatica

Class: Bacterial outer membrane biogenesis. Proteins placed by automatic annotation (unreviewed entries).

Member: glucosamine-1-phosphate N-acetyltransferase (EC 2.3.1.157); UDP-N-acetylglucosamine diphosphorylase (EC 2.7.7.23). Genes: glmU (HNP71_002116, A0A840VNX1)
  alpha-D-glucosamine 1-phosphate + acetyl-CoA = N-acetyl-alpha-D-glucosamine 1-phosphate + CoA + H(+) [RHEA:13725]
  N-acetyl-alpha-D-glucosamine 1-phosphate + UTP + H(+) = UDP-N-acetyl-alpha-D-glucosamine + diphosphate [RHEA:13509]
Member: UDP-3-O-(3-hydroxymyristoyl)glucosamine N-acyltransferase (EC 2.3.1.191). Genes: lpxD (HNP71_000568, A0A840VLI2)
  a UDP-3-O-[(3R)-3-hydroxyacyl]-alpha-D-glucosamine + a (3R)-hydroxyacyl-[ACP] = a UDP-2-N,3-O-bis[(3R)-3-hydroxyacyl]-alpha-D-glucosamine + holo-[ACP] + H(+) [RHEA:53836]
Member: lipid-A-disaccharide synthase (EC 2.4.1.182). Genes: lpxB (HNP71_000752, A0A840VAB8)
  a lipid X + a UDP-2-N,3-O-bis[(3R)-3-hydroxyacyl]-alpha-D-glucosamine = a lipid A disaccharide + UDP + H(+) [RHEA:67828]
